Organism: Microvirga ossetica V53m, genome GCF_002741015.1 (Alphaproteobacteria); 8 of 10 orthologous groups of one pathway present.

- ThrA, Homoserine dehydrogenase (COG0460; EC 1.1.1.3): BB934_RS01235 (WP_099512574.1, 440 aa)
  (1) L-homoserine + NAD(+) = L-aspartate 4-semialdehyde + NADH + H(+). (2) L-homoserine + NADP(+) = L-aspartate 4-semialdehyde + NADPH + H(+)
- MetC, Cystathionine gamma-synthase (COG0626; EC 2.5.1.48): BB934_RS02780 (WP_099508266.1, 386 aa), BB934_RS08170 (WP_099509183.1, 396 aa), BB934_RS14710 (WP_099510293.1, 383 aa), BB934_RS20505 (WP_099511284.1, 428 aa), BB934_RS25720 (WP_099512222.1, 398 aa), BB934_RS33045 (WP_099514052.1, 402 aa)
  O-succinyl-L-homoserine + L-cysteine = L,L-cystathionine + succinate + H(+)
- MET2, Homoserine O-acetyltransferase (COG2021; EC 2.3.1.31): BB934_RS14640 (WP_099510279.1, 389 aa)
  L-homoserine + acetyl-CoA = O-acetyl-L-homoserine + CoA
- MET17, O-acetylhomoserine sulfhydrylase (COG2873; EC 2.5.1.49): BB934_RS01305 (WP_099508023.1, 427 aa)
  O-acetyl-L-homoserine + methanethiol = L-methionine + acetate + H(+)
- MetE, Methionine synthase II (cobalamin-independent) (COG0620; EC 2.1.1.14): BB934_RS00185 (WP_099507782.1, 377 aa)
  5-methyltetrahydropteroyltri-L-glutamate + L-homocysteine = tetrahydropteroyltri-L-glutamate + L-methionine
- MetH1, Methionine synthase I (cobalamin-dependent), methyltransferase domain (COG0646; EC 2.1.1.13): BB934_RS19205 (WP_099511067.1, 1251 aa)
  (6S)-5-methyl-5,6,7,8-tetrahydrofolate + L-homocysteine = (6S)-5,6,7,8-tetrahydrofolate + L-methionine
- MetH2, Methionine synthase I, cobalamin-binding domain (COG1410; EC 2.1.1.13): BB934_RS19205 (WP_099511067.1, 1251 aa)
  (6S)-5-methyl-5,6,7,8-tetrahydrofolate + L-homocysteine = (6S)-5,6,7,8-tetrahydrofolate + L-methionine
- MetK, S-adenosylmethionine synthetase (COG0192; EC 2.5.1.6): BB934_RS12705 (WP_099509954.1, 392 aa)
  L-methionine + ATP + H2O = S-adenosyl-L-methionine + phosphate + diphosphate
Not found in this genome: MetA (COG1897), MetK2 (COG1812)

Pathway or system: Methionine biosynthesis.
